Protoporphyrin-IX biosynthesis in Oceanobacillus arenosus

Class: Porphyrin-containing compound metabolism. Proteins placed by automatic annotation (unreviewed entries).

Sub-pathway: 5-aminolevulinate from L-glutamyl-tRNA(Glu)
Step 1 of 2: glutamyl-tRNA reductase (EC 1.2.1.70). Genes: hemA (CWR48_09810, A0A3D8PUU6)
  (S)-4-amino-5-oxopentanoate + tRNA(Glu) + NADP(+) = L-glutamyl-tRNA(Glu) + NADPH + H(+) [RHEA:12344]
Step 2 of 2: glutamate-1-semialdehyde 2,1-aminomutase (EC 5.4.3.8). Genes: hemL (CWR48_09785, A0A3D8PUC7), hemL (CWR48_04525, A0A3D8Q1I1)
  (S)-4-amino-5-oxopentanoate = 5-aminolevulinate [RHEA:14265]

Sub-pathway: coproporphyrinogen-III from 5-aminolevulinate
Step 1 of 4: porphobilinogen synthase (EC 4.2.1.24). Genes: CWR48_09790 (A0A3D8PT73)
  2 5-aminolevulinate = porphobilinogen + 2 H2O + H(+) [RHEA:24064]
Step 3 of 4: uroporphyrinogen-III synthase (EC 4.2.1.75). Genes: CWR48_09795 (A0A3D8PTK0)
  hydroxymethylbilane = uroporphyrinogen III + H2O [RHEA:18965]
Step 4 of 4: uroporphyrinogen decarboxylase (EC 4.1.1.37). Genes: hemE (CWR48_11615, A0A3D8PQ04)
  uroporphyrinogen III + 4 H(+) = coproporphyrinogen III + 4 CO2 [RHEA:19865]
